KBase model GCF_000473305.1: Tryptophan metabolism
Organism: Bacteroidales bacterium CF
4 reactions and 1 gene.
The model file names no subsystems; reactions are grouped by the subsystem or pathway that their identifiers have in BiGG, VMH, KEGG or MetaCyc, so a group may be only a fragment of its pathway.

reaction | equation | compartment | EC | gene rule | PMID
rxn00728_c0: L-Kynurenine hydrolase | L-Alanine + H+ + Anthranilate => H2O + L-Kynurenine | cytosol | 3.7.1.3 | - | -
rxn01437_c0: N-Formyl-L-kynurenine amidohydrolase | Formate + H+ + L-Kynurenine => H2O + N-Formylkynurenine | cytosol | 3.5.1.9 | - | -
rxn00478_c0: L-tryptophan:oxygen 2,3-oxidoreductase (decyclizing) | N-Formylkynurenine => O2 + L-Tryptophan | cytosol | 1.13.11.11, 1.13.11.52 | - | -
rxn00473_c0: L-tryptophan indole-lyase (deaminating; pyruvate-forming) | H2O + L-Tryptophan <=> NH3 + Pyruvate + indol | cytosol | 4.1.99.1 | BRDCF_RS11015 | -